Organism: Rhodococcus erythropolis PR4. Proteins placed by automatic annotation (unreviewed entries).

Sub-pathway: CDP-diacylglycerol from sn-glycerol 3-phosphate
Step 3 of 3: phosphatidate cytidylyltransferase (EC 2.7.7.41). Genes: cdsA (RER_25460, C0ZY19)
  a 1,2-diacyl-sn-glycero-3-phosphate + CTP + H(+) = a CDP-1,2-diacyl-sn-glycerol + diphosphate [RHEA:16229]

Pathway: CDP-diacylglycerol biosynthesis (phospholipid metabolism) in Rhodococcus erythropolis PR4.
